Organism: Mus musculus

Inferred computationally, by protein orthology, from the curated human pathway; names of forms and residue numbers follow that pathway's proteins.

Steps:

1. Ubiquitination of Emi1 by SCF-beta-TrCP
Equation: SCF-beta-TrCP:phospho-Emi1 complexes + 3 ubiquitin → SCF-associated multiubiquitinated Emi1complexes
Compartment: cytosol
Enzyme or catalyst: SCF-beta-TrCP:phospho-Emi1 complexes, ubiquitin-protein transferase activity (EC 6.3.2.19)
Where:
  SCF-beta-TrCP:phospho-Emi1 complexes = complex of phospho-Emi1:Cdc20/Cdh1 complexes, BTRC:CUL1:SKP1
  phospho-Emi1:Cdc20/Cdh1 complexes = any of phospho-Emi1(Ser 182):Cdc20/Cdh1:complexes, phospho-Emi1(Ser 145, Ser 149):Cdc20/Cdh1 complexes
  phospho-Emi1(Ser 182):Cdc20/Cdh1:complexes = complex of p-S182-FBXO5 (Fbxo5), Cdc20/Cdh1
  p-S182-FBXO5 (Fbxo5): with O-phospho-L-serine at 182
  Cdc20/Cdh1 = any of CDC20, FZR1
  phospho-Emi1(Ser 145, Ser 149):Cdc20/Cdh1 complexes = complex of p-S145,S149-FBXO5 (Fbxo5), Cdc20/Cdh1
  p-S145,S149-FBXO5 (Fbxo5): with O-phospho-L-serine at 145, O-phospho-L-serine at 149
  BTRC:CUL1:SKP1 = complex of SKP1, Cul1, Ghost homologue of BTRC
  ubiquitin = any of Ubiquitin (Uba52), Ubiquitin (Ubb 1), Ubiquitin (Pps27a) (Rps27a), Rps27a(77-152), Ubiquitin (Ubc 1), Ubiquitin (Ubc 2), Ubiquitin (Ubc 3), Ubiquitin related 1 (Ubc r1), Ubiquitin (Ubc 4), Ubiquitin (Ubc 5), Ubiquitin (Ubc 6), Ubiquitin (Ubc 7), Ubiquitin (Ubc 8)
  SCF-associated multiubiquitinated Emi1complexes = complex of SCF-beta-TrCP:phospho-Emi1 complexes, 3 ubiquitin
PMID: 15469984

Genes (9): Cdc20, Cul1, Fbxo5, Fzr1, Rps27a, Skp1, Uba52, Ubb, Ubc

Name of the pathway: SCF-beta-TrCP mediated degradation of Emi1
Reactome R-MMU-174113; GO: regulation of mitotic cell cycle phase transition (GO:1901990)

Part of: Regulation of APC/C activators between G1/S and early anaphase

PMID: 12791267